Organism: Clostridium neonatale. Proteins placed by automatic annotation (unreviewed entries).

Sub-pathway: propanoate from L-threonine
Step 1 of 4: threonine ammonia-lyase (EC 4.3.1.19). Genes: CQ394_02640 (A0A2A7MGE5)
  L-threonine = 2-oxobutanoate + NH4(+) [RHEA:22108]

Pathway: L-threonine degradation via propanoate pathway (amino-acid degradation) in Clostridium neonatale.
